# Biosynthesis of various plant secondary metabolites - Saccharothrix camelliae
KEGG pathway scah00999
Organism: Saccharothrix camelliae (Prokaryotes > Bacteria > Actinomycetota > Saccharothrix)
Derived from the reference map by orthology, which does not show that the pathway is active here.
Only part of this genome's gene assignments is listed here.
Class: Metabolism > Biosynthesis of other secondary metabolites

Reactions
* L-Methionine => S-Adenosyl-L-methionine. Orthophosphate + Diphosphate + S-Adenosyl-L-methionine <=> ATP + L-Methionine + H2O (R00177, EC 2.5.1.6). Catalysed by S-adenosylmethionine synthetase: metK (AB0F89_18245).
